Stutzerimonas stutzeri NCIMB_885

Carbohydrate-active enzymes of this genome, by CAZy family (locus or protein name [GenBank protein]).
Taxonomy ID: 316
Lineage: cellular organisms; Bacteria; Pseudomonadati; Pseudomonadota; Gammaproteobacteria; Pseudomonadales; Pseudomonadaceae; Stutzerimonas; group; Stutzerimonas stutzeri subgroup; Stutzerimonas stutzeri
Glycoside Hydrolases (GH) in 35 proteins; GlycosylTransferases (GT) in 37 proteins; Carbohydrate Esterases (CE) in 2 proteins; Carbohydrate-Binding Modules (CBM) in 10 proteins

GH1 (1): AAG562_03830 [WZW85366.1]
GH3 (2): AAG562_12050 (NagZ) [WZW82896.1]; AAG562_17500 (BglX) [WZW86755.1]
GH5 (2): AAG562_16125 [WZW83641.1]; AAG562_10730 [WZW86645.1]
GH13 (8): AAG562_07645 [WZW86675.1]; AAG562_07685 [WZW86083.1]; AAG562_14345 [WZW83313.1]; AAG562_00375 [WZW84715.1]; AAG562_14340 (TreS) [WZW83312.1]; AAG562_00380 [WZW84716.1]; AAG562_03115 (TreS) [WZW85229.1]; AAG562_14280 [WZW83300.1]
GH13+CBM20 (1): AAG562_07635 (MtA) [WZW86074.1]
GH23 (4): AAG562_13485 [WZW83159.1]; AAG562_16090 [WZW83634.1]; AAG562_18040 [WZW83989.1]; AAG562_09255 (MltF) [WZW86374.1]
GH23+CBM50+CBM50+CBM50 (1): AAG562_15010 [WZW83434.1]
GH33 (1): AAG562_14215 [WZW83288.1]
GH37 (1): AAG562_05335 (TreF) [WZW85648.1]
GH39 (1): AAG562_12145 [WZW82914.1]
GH73 (1): AAG562_10465 (FlgJ) [WZW86597.1]
GH77 (1): AAG562_14275 (MalQ) [WZW83299.1]
GH103 (2): AAG562_06105 (MltB) [WZW85788.1]; AAG562_06140 [WZW85795.1]
GH186 (1): AAG562_17495 [WZW83892.1]
GHnc (2): AAG562_16945 (MltG) [WZW83787.1]; AAG562_06110 [WZW85789.1]
GT1 (1): AAG562_05560 [WZW85691.1]
GT2 (10): AAG562_16210 [WZW83656.1]; AAG562_05855 [WZW85741.1]; AAG562_01500 (BcsA) [WZW84929.1]; AAG562_12120 [WZW82909.1]; AAG562_16150 [WZW83646.1]; AAG562_12180 [WZW82921.1]; AAG562_05865 [WZW85743.1]; AAG562_16240 [WZW83662.1]; AAG562_03255 [WZW85255.1]; AAG562_17490 (MdoH) [WZW83891.1]
GT4 (8): AAG562_05860 [WZW85742.1]; AAG562_03820 [WZW85364.1]; AAG562_12130 [WZW82911.1]; AAG562_05825 [WZW85736.1]; AAG562_16235 [WZW83661.1]; AAG562_12155 [WZW82916.1]; AAG562_12140 [WZW82913.1]; AAG562_10910 [WZW82689.1]
GT5 (1): AAG562_14265 (GlgA) [WZW83297.1]
GT9 (2): AAG562_05815 (WaaF) [WZW85734.1]; AAG562_05820 (WaaC) [WZW85735.1]
GT19 (1): AAG562_11160 (LpxB) [WZW86696.1]
GT20 (1): AAG562_08435 (OtsA) [WZW86220.1]
GT26 (1): AAG562_16155 [WZW83647.1]
GT28 (1): AAG562_19555 (MurG) [WZW84276.1]
GT30 (1): AAG562_05905 (WaaA) [WZW85750.1]
GT35 (2): AAG562_01270 [WZW84883.1]; AAG562_13035 (GlgP) [WZW83077.1]
GT51 (3): AAG562_04850 (MtgA) [WZW85556.1]; AAG562_00060 [WZW84654.1]; AAG562_08280 (MrcB) [WZW86196.1]
GT84+GH189+GH94 (1): AAG562_11490 [WZW82797.1]
GT104 (1): AAG562_16335 (EarP) [WZW83678.1]
GT119 (2): AAG562_19560 (FtsW) [WZW84277.1]; AAG562_06100 (RodA) [WZW85787.1]
GT121 (1): AAG562_05870 [WZW85744.1]
CE4 (1): AAG562_09170 (PuuE) [WZW86358.1]
CE11 (1): AAG562_19525 (LpxC) [WZW84270.1]
CBM41+CBM48+GH13 (1): AAG562_09810 (PulA) [WZW86477.1]
CBM48+GH13 (3): AAG562_14290 (GlgX) [WZW83302.1]; AAG562_14270 (TreZ) [WZW83298.1]; AAG562_14335 (GlgB) [WZW83311.1]
CBM50 (3): AAG562_11270 [WZW82756.1]; AAG562_03050 [WZW85216.1]; AAG562_06640 [WZW86667.1]